AGORA2 Pseudoglutamicibacter albus DNF00011: Terpenoid backbone biosynthesis
Organism: Pseudoglutamicibacter albus DNF00011
15 reactions and 8 genes.
Reactions are grouped by the subsystem they have in other AGORA2 strains.

1. 1-deoxy-D-xylulose 5-phosphate synthase, EC 4.1.3.37
   Glyceraldehyde 3-phosphate + H+ + Pyruvate => CO2 + 1-deoxy-D-xylulose 5-phosphate  (cytoplasm)
   Genes: HMPREF2128_RS01125 or HMPREF2128_RS02060

2. 1-deoxy-D-xylulose reductoisomerase, reversible, EC 1.1.1.267
   1-deoxy-D-xylulose 5-phosphate + H+ + NADPH <=> 2-C-methyl-D-erythritol 4-phosphate + NADP+  (cytoplasm)
   Genes: HMPREF2128_RS08005

3. 2-C-methyl-D-erythritol 4-phosphate cytidylyltransferase, EC 2.7.7.60
   2-C-methyl-D-erythritol 4-phosphate + CTP + H+ => 4-(cytidine 5-diphospho)-2-C-methyl-D-erythritol + Diphosphate  (cytoplasm)

4. 4-(cytidine 5-diphospho)-2-C-methyl-D-erythritol kinase, EC 2.7.1.148
   4-(cytidine 5-diphospho)-2-C-methyl-D-erythritol + ATP => 2-phospho-4-(cytidine 5-diphospho)-2-C-methyl-D-erythritol + ADP + H+  (cytoplasm)
   Genes: HMPREF2128_RS06065

5. 2-C-methyl-D-erythritol 2,4-cyclodiphosphate synthase, EC 4.6.1.12
   2-phospho-4-(cytidine 5-diphospho)-2-C-methyl-D-erythritol => 2-C-methyl-D-erythritol 2,4-cyclodiphosphate + CMP  (cytoplasm)
   Genes: HMPREF2128_RS08860

6. 2C-methyl-D-erythritol 2,4 cyclodiphosphate dehydratase, EC 1.17.7.1
   2-C-methyl-D-erythritol 2,4-cyclodiphosphate + NADH => 1-hydroxy-2-methyl-2-(E)-butenyl 4-diphosphate + H2O + NAD+  (cytoplasm)
   Genes: HMPREF2128_RS08015

7. 1-hydroxy-2-methyl-2-(E)-butenyl 4-diphosphate reductase (dmpp), EC 1.17.1.2
   1-hydroxy-2-methyl-2-(E)-butenyl 4-diphosphate + H+ + NADH => Dimethylallyl diphosphate + H2O + NAD+  (cytoplasm)
   Genes: HMPREF2128_RS00315

8. 4-hydroxy-3-methylbut-2-enyl diphosphate reductase (NADP), reversible, EC 1.17.1.2
   1-hydroxy-2-methyl-2-(E)-butenyl 4-diphosphate + H+ + NADPH <=> Dimethylallyl diphosphate + H2O + NADP+  (cytoplasm)
   Genes: HMPREF2128_RS00315

9. 1-hydroxy-2-methyl-2-(E)-butenyl 4-diphosphate reductase (ipdp), EC 1.17.1.2
   1-hydroxy-2-methyl-2-(E)-butenyl 4-diphosphate + H+ + NADH => H2O + Isopentenyl diphosphate + NAD+  (cytoplasm)
   Genes: HMPREF2128_RS00315

10. geranylgeranyltranstransferase, EC 2.5.1.81
   2-trans,6-trans,10-trans-geranylgeranyl diphosphate(3-) + Isopentenyl diphosphate => all-trans-Pentaprenyl diphosphate + Diphosphate  (cytoplasm)
   Genes: HMPREF2128_RS10370

11. trans-pentaprenyltranstransferase, EC 2.5.1.90
   Isopentenyl diphosphate + all-trans-Pentaprenyl diphosphate => all-trans-Hexaprenyl diphosphate + Diphosphate  (cytoplasm)
   Genes: HMPREF2128_RS10370

12. trans-hexaprenyltranstransferase, EC 2.5.1.30
   all-trans-Hexaprenyl diphosphate + Isopentenyl diphosphate => all-trans-Heptaprenyl diphosphate + Diphosphate  (cytoplasm)
   Genes: HMPREF2128_RS10370

13. all-trans-Heptaprenyltransferase, EC 2.5.1.90
   all-trans-Heptaprenyl diphosphate + Isopentenyl diphosphate => all-trans-Octaprenyl diphosphate + Diphosphate  (cytoplasm)
   Genes: HMPREF2128_RS10370

14. All-trans-Octaprenyltransferase
   Isopentenyl diphosphate + all-trans-Octaprenyl diphosphate => all-trans-Nonaprenyl diphosphate; solanesyl diphosphate + Diphosphate  (cytoplasm)
   Genes: HMPREF2128_RS10370

15. isopentenyl-diphosphateNAD(P)+ oxidoreductase, EC 1.17.1.2
   1-hydroxy-2-methyl-2-(E)-butenyl 4-diphosphate + H+ + NADPH => H2O + Isopentenyl diphosphate + NADP+  (cytoplasm)
   Genes: HMPREF2128_RS00315

Genes: HMPREF2128_RS06065, HMPREF2128_RS00315, HMPREF2128_RS08005, HMPREF2128_RS01125, HMPREF2128_RS02060, HMPREF2128_RS10370, HMPREF2128_RS08015, HMPREF2128_RS08860